# Cell division > plastid division > thylakoid organisation > thylakoid biogenesis factor (ANU10)

Organism: Chenopodium quinoa
Source: MapMan bin assignment (MapMan store resource 546)

Genes assigned to this bin (2):
- aur62031101-ra
- aur62014896-ra

Identifier: 13.5.3.7
Parent bin: Cell division > plastid division > thylakoid organisation
